# Purine metabolism - Corynebacterium imitans
KEGG pathway cii00230
Organism: Corynebacterium imitans (Prokaryotes > Bacteria > Actinomycetota > Corynebacterium)
The steps and any description are KEGG's general ones. This genome's genes are matched to them by orthology.
Only part of this genome's gene assignments is listed here.
Class: Metabolism > Nucleotide metabolism

[Guanine ribonucleotide biosynthesis, IMP => GDP,GTP (module M00050, complete in this genome)]
(1) IMP => Xanthosine 5'-phosphate. IMP + NAD+ + H2O <=> Xanthosine 5'-phosphate + NADH + H+ (R01130, EC 1.1.1.205). Catalysed by IMP dehydrogenase: CIMIT_02230, CIMIT_02235.
(2) Xanthosine 5'-phosphate => GMP. ATP + Xanthosine 5'-phosphate + Ammonia <=> AMP + Diphosphate + GMP (R01230, EC 6.3.5.2). Catalysed by GMP synthase (glutamine-hydrolysing): CIMIT_02250, CIMIT_06540. Alternatively: ATP + Xanthosine 5'-phosphate + L-Glutamine + H2O <=> AMP + Diphosphate + GMP + L-Glutamate (R01231, EC 6.3.5.2). Catalysed by GMP synthase (glutamine-hydrolysing): CIMIT_02250, CIMIT_06540.
(3) GMP <=> GDP. ATP + GMP <=> ADP + GDP (R00332, EC 2.7.4.8). Catalysed by guanylate kinase: CIMIT_06780.
(4) GDP <=> GTP. ATP + GDP <=> ADP + GTP (R00330, EC 2.7.4.6). Catalysed by nucleoside-diphosphate kinase: CIMIT_09290.

[Adenine ribonucleotide biosynthesis, IMP => ADP,ATP (module M00049, complete in this genome)]
(1) IMP => N6-(1,2-Dicarboxyethyl)-AMP. GTP + IMP + L-Aspartate <=> GDP + Orthophosphate + N6-(1,2-Dicarboxyethyl)-AMP (R01135, EC 6.3.4.4). Catalysed by adenylosuccinate synthase: CIMIT_10535.
(2) N6-(1,2-Dicarboxyethyl)-AMP => AMP. N6-(1,2-Dicarboxyethyl)-AMP <=> Fumarate + AMP (R01083, EC 4.3.2.2). Catalysed by adenylosuccinate lyase: CIMIT_10055.
(3) AMP <=> ADP. ATP + AMP <=> 2 ADP (R00127, EC 2.7.4.3). Catalysed by adenylate kinase: CIMIT_02010.
(4) ADP <=> ATP. ATP + NDP <=> ADP + Nucleoside triphosphate (R00331, EC 2.7.4.6). Catalysed by nucleoside-diphosphate kinase: CIMIT_09290.

[Deoxyribonucleotide biosynthesis, ADP/GDP/CDP/UDP => dATP/dGTP/dCTP/dUTP (module M00053, complete in this genome)]
(1) ADP => dADP. dADP + Thioredoxin disulfide + H2O <=> Thioredoxin + ADP (R02017, EC 1.17.4.1). Catalysed by ribonucleoside-diphosphate reductase alpha chain: CIMIT_09670; ribonucleoside-diphosphate reductase beta chain: CIMIT_09660.
(2) dADP <=> dATP. ATP + dADP <=> ADP + dATP (R01137, EC 2.7.4.6). Catalysed by nucleoside-diphosphate kinase: CIMIT_09290.
(3) New starting compound: GDP => dGDP. dGDP + Thioredoxin disulfide + H2O <=> GDP + Thioredoxin (R02019, EC 1.17.4.1). Catalysed by ribonucleoside-diphosphate reductase alpha chain: CIMIT_09670; ribonucleoside-diphosphate reductase beta chain: CIMIT_09660.
(4) dGDP <=> dGTP. ATP + dGDP <=> ADP + dGTP (R01857, EC 2.7.4.6). Catalysed by nucleoside-diphosphate kinase: CIMIT_09290.
(5) New starting compound: CDP => dCDP. dCDP + Thioredoxin disulfide + H2O <=> Thioredoxin + CDP (R02024, EC 1.17.4.1). Catalysed by ribonucleoside-diphosphate reductase alpha chain: CIMIT_09670; ribonucleoside-diphosphate reductase beta chain: CIMIT_09660.
(6) dCDP => dCTP. ATP + dCDP <=> ADP + dCTP (R02326, EC 2.7.4.6). Catalysed by nucleoside-diphosphate kinase: CIMIT_09290.
(7) New starting compound: UDP => dUDP. dUDP + Thioredoxin disulfide + H2O <=> Thioredoxin + UDP (R02018, EC 1.17.4.1). Catalysed by ribonucleoside-diphosphate reductase alpha chain: CIMIT_09670; ribonucleoside-diphosphate reductase beta chain: CIMIT_09660.
(8) dUDP => dUTP. ATP + dUDP <=> ADP + dUTP (R02331, EC 2.7.4.6). Catalysed by nucleoside-diphosphate kinase: CIMIT_09290.

[De novo purine biosynthesis, PRPP + glutamine => IMP (module M00048, partly present)]
(1) 5-Phospho-alpha-D-ribose 1-diphosphate + L-Glutamine => 5-Phosphoribosylamine. 5-Phosphoribosylamine + Diphosphate + L-Glutamate <=> L-Glutamine + 5-Phospho-alpha-D-ribose 1-diphosphate + H2O (R01072, EC 2.4.2.14). Catalysed by amidophosphoribosyltransferase: CIMIT_09995.
(2) 5-Phosphoribosylamine => 5'-Phosphoribosylglycinamide. ATP + 5-Phosphoribosylamine + Glycine <=> ADP + Orthophosphate + 5'-Phosphoribosylglycinamide (R04144, EC 6.3.4.13). Catalysed by phosphoribosylamine---glycine ligase: CIMIT_10060.
(3) 5'-Phosphoribosylglycinamide => 5'-Phosphoribosyl-N-formylglycinamide. 10-Formyltetrahydrofolate + 5'-Phosphoribosylglycinamide <=> Tetrahydrofolate + 5'-Phosphoribosyl-N-formylglycinamide (R04325, EC 2.1.2.2). Catalysed by phosphoribosylglycinamide formyltransferase 1: CIMIT_03445. Alternatively: Formate + ATP + 5'-Phosphoribosylglycinamide <=> ADP + Orthophosphate + 5'-Phosphoribosyl-N-formylglycinamide (R06974, EC 6.3.1.21). Catalysed by phosphoribosylglycinamide formyltransferase 2: CIMIT_10530.
(4) 5'-Phosphoribosyl-N-formylglycinamide => 2-(Formamido)-N1-(5'-phosphoribosyl)acetamidine. ATP + 5'-Phosphoribosyl-N-formylglycinamide + L-Glutamine + H2O <=> ADP + Orthophosphate + 2-(Formamido)-N1-(5'-phosphoribosyl)acetamidine + L-Glutamate (R04463, EC 6.3.5.3). Catalysed by phosphoribosylformylglycinamidine synthase subunit PurS: CIMIT_10025; phosphoribosylformylglycinamidine synthase subunit PurQ / glutaminase: CIMIT_10020.
(5) 2-(Formamido)-N1-(5'-phosphoribosyl)acetamidine => Aminoimidazole ribotide. ATP + 2-(Formamido)-N1-(5'-phosphoribosyl)acetamidine <=> ADP + Orthophosphate + Aminoimidazole ribotide (R04208, EC 6.3.3.1). Catalysed by phosphoribosylformylglycinamidine cyclo-ligase: CIMIT_09990.
(6) Aminoimidazole ribotide => 5-Carboxyamino-1-(5-phospho-D-ribosyl)imidazole. ATP + Aminoimidazole ribotide + HCO3- <=> ADP + Orthophosphate + 5-Carboxyamino-1-(5-phospho-D-ribosyl)imidazole (R07404, EC 6.3.4.18). Catalysed by 5-(carboxyamino)imidazole ribonucleotide synthase: CIMIT_02685.
(7) 5-Carboxyamino-1-(5-phospho-D-ribosyl)imidazole <=> 1-(5-Phospho-D-ribosyl)-5-amino-4-imidazolecarboxylate (R07405, EC 5.4.99.18). Catalysed by 5-(carboxyamino)imidazole ribonucleotide mutase: CIMIT_02690.
(8) 1-(5-Phospho-D-ribosyl)-5-amino-4-imidazolecarboxylate <=> 1-(5'-Phosphoribosyl)-5-amino-4-(N-succinocarboxamide)-imidazole. ATP + 1-(5-Phospho-D-ribosyl)-5-amino-4-imidazolecarboxylate + L-Aspartate <=> ADP + Orthophosphate + 1-(5'-Phosphoribosyl)-5-amino-4-(N-succinocarboxamide)-imidazole (R04591, EC 6.3.2.6). Catalysed by phosphoribosylaminoimidazole-succinocarboxamide synthase: CIMIT_10045.
(9) 1-(5'-Phosphoribosyl)-5-amino-4-(N-succinocarboxamide)-imidazole <=> 1-(5'-Phosphoribosyl)-5-amino-4-imidazolecarboxamide. 1-(5'-Phosphoribosyl)-5-amino-4-(N-succinocarboxamide)-imidazole <=> Fumarate + 1-(5'-Phosphoribosyl)-5-amino-4-imidazolecarboxamide (R04559, EC 4.3.2.2). Catalysed by adenylosuccinate lyase: CIMIT_10055.
(10) 1-(5'-Phosphoribosyl)-5-amino-4-imidazolecarboxamide => 1-(5'-Phosphoribosyl)-5-formamido-4-imidazolecarboxamide. 10-Formyltetrahydrofolate + 1-(5'-Phosphoribosyl)-5-amino-4-imidazolecarboxamide <=> Tetrahydrofolate + 1-(5'-Phosphoribosyl)-5-formamido-4-imidazolecarboxamide (R04560, EC 2.1.2.3). Catalysed by phosphoribosylaminoimidazolecarboxamide formyltransferase / IMP cyclohydrolase: purH (CIMIT_03450).
(11) 1-(5'-Phosphoribosyl)-5-formamido-4-imidazolecarboxamide <=> IMP. IMP + H2O <=> 1-(5'-Phosphoribosyl)-5-formamido-4-imidazolecarboxamide (R01127, EC 3.5.4.10). Catalysed by phosphoribosylaminoimidazolecarboxamide formyltransferase / IMP cyclohydrolase: purH.

[Adenine ribonucleotide degradation, AMP => Urate (module M00958, partly present)]
(1) AMP => IMP. Reaction R00181.
(2) IMP => Inosine. IMP + H2O <=> Inosine + Orthophosphate (R01126, EC 3.1.3.5). Catalysed by 5'-nucleotidase: CIMIT_06960; 5'-nucleotidase: CIMIT_08625.
(3) From the substrate of step 1: AMP => Adenosine. AMP + H2O <=> Adenosine + Orthophosphate (R00183, EC 3.1.3.5). Catalysed by 5'-nucleotidase: CIMIT_06960; 5'-nucleotidase: CIMIT_08625.
(4) Adenosine => Inosine. Adenosine + H2O <=> Inosine + Ammonia (R01560, EC 3.5.4.4). Catalysed by purine-nucleoside/S-methyl-5'-thioadenosine phosphorylase / adenosine deaminase: CIMIT_08145.
(5) Inosine <=> Hypoxanthine. Inosine + Orthophosphate <=> Hypoxanthine + alpha-D-Ribose 1-phosphate (R01863, EC 2.4.2.1). Catalysed by purine-nucleoside/S-methyl-5'-thioadenosine phosphorylase / adenosine deaminase: CIMIT_08145.
(6) Hypoxanthine => Xanthine. Reaction R01768 or R01769.
(7) Xanthine => Urate. Reaction R02103 or R02107.

[Guanine ribonucleotide degradation, GMP => Urate (module M00959, partly present)]
(1) GMP => Guanosine. GMP + H2O <=> Guanosine + Orthophosphate (R01227, EC 3.1.3.5). Catalysed by 5'-nucleotidase: CIMIT_06960; 5'-nucleotidase: CIMIT_08625.
(2) Guanosine <=> Guanine. Guanosine + Orthophosphate <=> Guanine + alpha-D-Ribose 1-phosphate (R02147, EC 2.4.2.1). Catalysed by purine-nucleoside/S-methyl-5'-thioadenosine phosphorylase / adenosine deaminase: CIMIT_08145.
(3) Guanine => Xanthine. Reaction R01676.
(4) Xanthine => Urate. Reaction R02103 or R02107.

[Further reactions]
* D-Ribose 5-phosphate => 5-Phospho-alpha-D-ribose 1-diphosphate. ATP + D-Ribose 5-phosphate <=> AMP + 5-Phospho-alpha-D-ribose 1-diphosphate (R01049, EC 2.7.6.1). Catalysed by ribose-phosphate pyrophosphokinase: CIMIT_03865.
* 1-(5'-Phosphoribosyl)-5-amino-4-imidazolecarboxamide <=> 5-Amino-4-imidazolecarboxyamide. 1-(5'-Phosphoribosyl)-5-amino-4-imidazolecarboxamide + Diphosphate <=> 5-Amino-4-imidazolecarboxyamide + 5-Phospho-alpha-D-ribose 1-diphosphate (R04378, EC 2.4.2.7). Catalysed by adenine phosphoribosyltransferase: CIMIT_06970.
* AMP => Adenine. AMP + H2O <=> Adenine + D-Ribose 5-phosphate (R00182, EC 3.2.2.4). Catalysed by AMP nucleosidase: CIMIT_00385.
* Hypoxanthine => IMP. IMP + Diphosphate <=> Hypoxanthine + 5-Phospho-alpha-D-ribose 1-diphosphate (R01132, EC 2.4.2.8). Catalysed by hypoxanthine phosphoribosyltransferase: CIMIT_10290.
* dAMP <=> dADP. ATP + dAMP <=> ADP + dADP (R01547, EC 2.7.4.3). Catalysed by adenylate kinase: CIMIT_02010.
* dAMP <=> Deoxyadenosine. dAMP + H2O <=> Deoxyadenosine + Orthophosphate (R02088, EC 3.1.3.5). Catalysed by 5'-nucleotidase: CIMIT_06960; 5'-nucleotidase: CIMIT_08625.
* AMP <=> Adenine. AMP + Diphosphate <=> Adenine + 5-Phospho-alpha-D-ribose 1-diphosphate (R00190, EC 2.4.2.7). Catalysed by adenine phosphoribosyltransferase: CIMIT_06970.
* Inosine => Hypoxanthine. Inosine + H2O <=> Hypoxanthine + D-Ribose (R01770, EC 3.2.2.1, 3.2.2.2). Catalysed by purine nucleosidase: CIMIT_04660; inosine/uridine nucleosidase: rihB (CIMIT_08650).
* Adenosine => Adenine. Adenosine + H2O <=> Adenine + D-Ribose (R01245, EC 3.2.2.1). Catalysed by purine nucleosidase: CIMIT_04660.
* Adenosine <=> Adenine. Adenosine + Orthophosphate <=> Adenine + alpha-D-Ribose 1-phosphate (R01561, EC 2.4.2.1). Catalysed by purine-nucleoside/S-methyl-5'-thioadenosine phosphorylase / adenosine deaminase: CIMIT_08145.
* Xanthine => Xanthosine 5'-phosphate. Xanthosine 5'-phosphate + Diphosphate <=> Xanthine + 5-Phospho-alpha-D-ribose 1-diphosphate (R02142, EC 2.4.2.8). Catalysed by hypoxanthine phosphoribosyltransferase: CIMIT_10290.
* Xanthosine 5'-phosphate => Xanthosine. Xanthosine 5'-phosphate + H2O <=> Xanthosine + Orthophosphate (R02719, EC 3.1.3.5). Catalysed by 5'-nucleotidase: CIMIT_06960; 5'-nucleotidase: CIMIT_08625.
* Xanthosine => Xanthine. Xanthosine + H2O <=> Xanthine + D-Ribose (R02143, EC 3.2.2.1). Catalysed by purine nucleosidase: CIMIT_04660.
* ADP => P1,P4-Bis(5'-adenosyl)tetraphosphate. ADP + ATP <=> Orthophosphate + P1,P4-Bis(5'-adenosyl)tetraphosphate (R00126, EC 2.7.7.53). Catalysed by ATP adenylyltransferase: CIMIT_07040.
* ATP => 3',5'-Cyclic AMP. ATP <=> 3',5'-Cyclic AMP + Diphosphate (R00089, EC 4.6.1.1). Catalysed by adenylate cyclase: CIMIT_01055.
* Guanosine => Guanine. Guanosine + H2O <=> Guanine + D-Ribose (R01677, EC 3.2.2.1). Catalysed by purine nucleosidase: CIMIT_04660.
* Guanine => GMP. GMP + Diphosphate <=> Guanine + 5-Phospho-alpha-D-ribose 1-diphosphate (R01229, EC 2.4.2.8). Catalysed by hypoxanthine phosphoribosyltransferase: CIMIT_10290.
* dGTP => dGMP. dGTP + H2O <=> dGMP + Diphosphate (R01855, EC 3.6.1.-). Catalysed by XTP/dITP diphosphohydrolase: CIMIT_09590.
* dGMP <=> Deoxyguanosine. dGMP + H2O <=> Deoxyguanosine + Orthophosphate (R01968, EC 3.1.3.5). Catalysed by 5'-nucleotidase: CIMIT_06960; 5'-nucleotidase: CIMIT_08625.
* dGMP <=> dGDP. ATP + dGMP <=> ADP + dGDP (R02090, EC 2.7.4.8). Catalysed by guanylate kinase: CIMIT_06780.
* N6-Succino-2-amino-2'-deoxyadenylate => dZMP. N6-Succino-2-amino-2'-deoxyadenylate <=> dZMP + Fumarate (R12851, EC 4.3.2.2). Catalysed by adenylosuccinate lyase: CIMIT_10055.
* dZMP => dZDP. dZMP + ATP <=> dZDP + ADP (R12852, EC 2.7.4.8). Catalysed by guanylate kinase: CIMIT_06780.
* dZDP => dZTP. dZDP + ATP <=> dZTP + ADP (R12853, EC 2.7.4.6). Catalysed by nucleoside-diphosphate kinase: CIMIT_09290.
* dGTP => Deoxyguanosine. dGTP + H2O <=> Deoxyguanosine + Triphosphate (R01856, EC 3.1.5.1). Catalysed by dGTPase: CIMIT_08930.
* GTP => Guanosine 3'-diphosphate 5'-triphosphate. ATP + GTP <=> AMP + Guanosine 3'-diphosphate 5'-triphosphate (R00429, EC 2.7.6.5). Catalysed by GTP diphosphokinase / guanosine-3',5'-bis(diphosphate) 3'-diphosphatase: CIMIT_06965.
* Guanosine 3'-diphosphate 5'-triphosphate <=> Guanosine 3',5'-bis(diphosphate). Guanosine 3'-diphosphate 5'-triphosphate + H2O <=> Guanosine 3',5'-bis(diphosphate) + Orthophosphate (R03409, EC 3.6.1.11, 3.6.1.40). Catalysed by exopolyphosphatase / guanosine-5'-triphosphate,3'-diphosphate pyrophosphatase: CIMIT_01305, CIMIT_08835.
* Guanosine 3',5'-bis(diphosphate) <=> GDP. Guanosine 3',5'-bis(diphosphate) + H2O <=> GDP + Diphosphate (R00336, EC 3.1.7.2). Catalysed by GTP diphosphokinase / guanosine-3',5'-bis(diphosphate) 3'-diphosphatase: CIMIT_06965.
* GTP => 3',5'-Cyclic GMP. GTP <=> 3',5'-Cyclic GMP + Diphosphate (R00434, EC 4.6.1.1). Catalysed by adenylate cyclase: CIMIT_01055.
* IDP <=> ITP. ATP + IDP <=> ADP + ITP (R00722, EC 2.7.4.6). Catalysed by nucleoside-diphosphate kinase: CIMIT_09290.
* ITP => IMP. ITP + H2O <=> IMP + Diphosphate (R00720, EC 3.6.1.66). Catalysed by XTP/dITP diphosphohydrolase: CIMIT_09590.
* alpha-D-Ribose 1-phosphate <=> D-Ribose 5-phosphate (R01057, EC 5.4.2.2). Catalysed by phosphoglucomutase: CIMIT_09770.
* XTP => Xanthosine 5'-phosphate. XTP + H2O <=> Xanthosine 5'-phosphate + Diphosphate (R02720, EC 3.6.1.66). Catalysed by XTP/dITP diphosphohydrolase: CIMIT_09590.
* dIDP <=> dITP. ATP + dIDP <=> ADP + dITP (R03530, EC 2.7.4.6). Catalysed by nucleoside-diphosphate kinase: CIMIT_09290.
* dITP => 2'-Deoxyinosine 5'-phosphate. dITP + H2O <=> 2'-Deoxyinosine 5'-phosphate + Diphosphate (R03531, EC 3.6.1.66). Catalysed by XTP/dITP diphosphohydrolase: CIMIT_09590.
* Sulfate => Adenylyl sulfate. ATP + Sulfate <=> Diphosphate + Adenylyl sulfate (R00529, EC 2.7.7.4). Catalysed by sulfate adenylyltransferase subunit 1: CIMIT_10715; sulfate adenylyltransferase subunit 2: CIMIT_10720.
* Adenylyl sulfate => P1,P4-Bis(5'-adenosyl)tetraphosphate. Adenylyl sulfate + ATP <=> Sulfate + P1,P4-Bis(5'-adenosyl)tetraphosphate (R01618, EC 2.7.7.53). Catalysed by ATP adenylyltransferase: CIMIT_07040.

[Modules complete in this genome]
* Adenine ribonucleotide biosynthesis, IMP => ADP,ATP (M00049)
* Guanine ribonucleotide biosynthesis, IMP => GDP,GTP (M00050)
* Deoxyribonucleotide biosynthesis, ADP/GDP/CDP/UDP => dATP/dGTP/dCTP/dUTP (M00053)
* PRPP biosynthesis, ribose-5P => PRPP (M00005)
